DTMP biosynthesis via salvage pathway in Varanus komodoensis

Class: Pyrimidine metabolism. Proteins placed by automatic annotation (unreviewed entries).

Sub-pathway: dTMP from thymine
Step 1 of 2: thymidine phosphorylase (EC 2.4.2.4); pyrimidine-nucleoside phosphorylase (EC 2.4.2.2). Genes: ENSVKKG00000017685.1 (A0A8D2LUW9)
  thymidine + phosphate = 2-deoxy-alpha-D-ribose 1-phosphate + thymine [RHEA:16037]
